Selenocysteinyl-tRNA(Sec) biosynthesis in Thalassiosira pseudonana

Class: Aminoacyl-tRNA biosynthesis. Proteins placed by automatic annotation (unreviewed entries).

Sub-pathway: selenocysteinyl-tRNA(Sec) from L-seryl-tRNA(Sec) (archaeal/eukaryal route)
Step 2 of 2: O-phospho-L-seryl-tRNA(Sec):L-selenocysteinyl-tRNA synthase (EC 2.9.1.2). Genes: THAPSDRAFT_262555 (B8C339)
  O-phospho-L-seryl-tRNA(Sec) + selenophosphate + H2O = L-selenocysteinyl-tRNA(Sec) + 2 phosphate [RHEA:25041]
